Pathway: Mismatch repair - Streptomyces pluripotens
KEGG pathway splu03430
Organism: Streptomyces pluripotens (Prokaryotes > Bacteria > Actinomycetota > Streptomyces)
Projected from a reference pathway through KEGG orthologs, so not all of it need apply to this organism.
Class: Genetic Information Processing > Replication and repair

[Genes]
* LK06_022130: ATP-dependent DNA helicase [K03657; EC 5.6.2.4]
* LK06_022155: ATP-dependent DNA helicase [K03657; EC 5.6.2.4]
* LK06_020215: DNA helicase PcrA [K03657; EC 5.6.2.4]
* LK06_021435: exodeoxyribonuclease VII large subunit [K03601; EC 3.1.11.6]
* LK06_021430: exodeoxyribonuclease VII small subunit [K03602; EC 3.1.11.6]
* LK06_010185: single-stranded DNA-binding protein [K03111]
* LK06_015940: single-stranded DNA-binding protein [K03111]
* LK06_007180: DNA polymerase III subunit alpha [K02337; EC 2.7.7.7]
* LK06_018040: DNA polymerase III subunit beta [K02338; EC 2.7.7.7]
* LK06_015795: DNA polymerase III subunit beta [K02338; EC 2.7.7.7]
* LK06_016885: DNA polymerase III subunit gamma and tau [K02343; EC 2.7.7.7]
* LK06_009525: DNA polymerase III subunit delta [K02340; EC 2.7.7.7]
* LK06_013935: DNA polymerase III subunit delta' [K02341; EC 2.7.7.7]
* LK06_004375: 3'-5' exonuclease [K02342; EC 2.7.7.7]
* LK06_026770: DNA polymerase III subunit epsilon [K02342; EC 2.7.7.7]
* LK06_006105: DNA polymerase III subunit epsilon [K02342; EC 2.7.7.7]
* LK06_023790: DNA ligase (NAD(+)) LigA [K01972; EC 6.5.1.2]
